EMBL GEMs Xanthomonas maliensis M97: Cofactor and Prosthetic Group Biosynthesis
Organism: Xanthomonas maliensis M97
137 reactions and 115 genes.
The model file names no subsystems; reactions are grouped by the subsystem or pathway that their identifiers have in BiGG, VMH, KEGG or MetaCyc, so a group may be only a fragment of its pathway.

- 4-amino-4-deoxychorismate => 4-Aminobenzoate + H+ + Pyruvate in the cytosol. 4-aminobenzoate synthase (EC 4.1.3.38), encoded by WP_022973325.1.
- 4-Aminobenzoate + 6-hydroxymethyl-dihydropterin pyrophosphate => Dihydropteroate + Diphosphate in the cytosol. Dihydropteroate synthase (EC 2.5.1.15), encoded by WP_022972945.1.
- ATP + Dihydropteroate + L-Glutamate => ADP + 7,8-Dihydrofolate + H+ + Phosphate in the cytosol. Dihydrofolate synthase (EC 6.3.2.17), encoded by WP_022974497.1.
- 7,8-Dihydrofolate + H+ + NADPH <=> NADP+ + 5,6,7,8-Tetrahydrofolate in the cytosol. Dihydrofolate reductase (EC 1.5.1.3), encoded by WP_022971476.1.
- Glyceraldehyde 3-phosphate + H+ + Pyruvate => CO2 + 1-deoxy-D-xylulose 5-phosphate in the cytosol. 1-deoxy-D-xylulose 5-phosphate synthase (EC 2.2.1.7), encoded by WP_038223523.1.
- 1-deoxy-D-xylulose 5-phosphate + H+ + NADPH => 2-C-methyl-D-erythritol 4-phosphate + NADP+ in the cytosol. 1-deoxy-D-xylulose reductoisomerase (EC 1.1.1.267), encoded by WP_022973465.1.
- 2-C-methyl-D-erythritol 4-phosphate + CTP + H+ => 4-(cytidine 5'-diphospho)-2-C-methyl-D-erythritol + Diphosphate in the cytosol. 2-C-methyl-D-erythritol 4-phosphate cytidylyltransferase (EC 2.7.7.60), encoded by WP_022972957.1.
- 4-(cytidine 5'-diphospho)-2-C-methyl-D-erythritol + ATP => 2-phospho-4-(cytidine 5'-diphospho)-2-C-methyl-D-erythritol + ADP + H+ in the cytosol. 4-(cytidine 5'-diphospho)-2-C-methyl-D-erythritol kinase (EC 2.7.1.148), encoded by WP_022971769.1.
- 2-phospho-4-(cytidine 5'-diphospho)-2-C-methyl-D-erythritol => 2-C-methyl-D-erythritol 2,4-cyclodiphosphate + CMP in the cytosol. 2-C-methyl-D-erythritol 2,4-cyclodiphosphate synthase (EC 4.6.1.12), encoded by WP_022972956.1.
- 2-C-methyl-D-erythritol 2,4-cyclodiphosphate + NADH => 1-hydroxy-2-methyl-2-(E)-butenyl 4-diphosphate + H2O + NAD+ in the cytosol. 2C-methyl-D-erythritol 2,4 cyclodiphosphate dehydratase, encoded by WP_022971920.1.
- H+ + 1-hydroxy-2-methyl-2-(E)-butenyl 4-diphosphate + NADH => Dimethylallyl diphosphate + H2O + NAD+ in the cytosol. 1-hydroxy-2-methyl-2-(E)-butenyl 4-diphosphate reductase (dmpp) (EC 1.17.1.2), encoded by WP_022973191.1.
- Dimethylallyl diphosphate + Isopentenyl diphosphate => Geranyl diphosphate + Diphosphate in the cytosol. Dimethylallyltranstransferase (EC 2.5.1.1), encoded by WP_022973951.1.
- Geranyl diphosphate + Isopentenyl diphosphate => Farnesyl diphosphate + Diphosphate in the cytosol. Geranyltranstransferase (EC 2.5.1.10), encoded by WP_022973951.1.
- Farnesyl diphosphate + H2O + Protoheme => Heme O + Diphosphate in the cytosol. Heme O synthase (EC 2.5.1.-), encoded by WP_031338876.1.
- Farnesyl diphosphate + 5 Isopentenyl diphosphate => All-trans-Octaprenyl diphosphate + 5 Diphosphate in the cytosol. Octaprenyl pyrophosphate synthase (EC 2.5.1.90), encoded by WP_022974128.1.
- 1,4-Dihydroxy-2-naphthoate + All-trans-Octaprenyl diphosphate => 2-Demethylmenaquinone 8 + CO2 + H+ + Diphosphate in the cytosol. 1,4-dihydroxy-2-naphthoate octaprenyltransferase, no gene assigned.
- 2-Demethylmenaquinone 8 + S-Adenosyl-L-methionine => S-Adenosyl-L-homocysteine + H+ + Menaquinone 8 in the cytosol. S-adenosylmethione:2-demethylmenaquinone methyltransferase, encoded by WP_022973993.1 or WP_031339858.1.
- 4-Hydroxybenzoate + All-trans-Octaprenyl diphosphate => 3-Octaprenyl-4-hydroxybenzoate + Diphosphate in the cytosol. Hydroxybenzoate octaprenyltransferase (EC 2.5.1.39), encoded by WP_022970751.1.
- 3-Octaprenyl-4-hydroxybenzoate + H+ => 2-Octaprenylphenol + CO2 in the cytosol. Octaprenyl-hydroxybenzoate decarboxylase (EC 4.1.1.98), no gene assigned.
- 2-Octaprenylphenol + 0.5 O2 => 2-Octaprenyl-6-hydroxyphenol in the cytosol. 2-Octaprenylphenol hydroxylase, encoded by WP_022972119.1.
- Farnesyl diphosphate + 8 Isopentenyl diphosphate => 8 Diphosphate + Undecaprenyl diphosphate in the cytosol. Undecaprenyl diphosphate synthase (EC 2.5.1, 2.5.1.31, 2.5.1.), encoded by WP_022973467.1.
- H+ + 1-hydroxy-2-methyl-2-(E)-butenyl 4-diphosphate + NADH => H2O + Isopentenyl diphosphate + NAD+ in the cytosol. 1-hydroxy-2-methyl-2-(E)-butenyl 4-diphosphate reductase (ipdp) (EC 1.17.1.2), encoded by WP_022973191.1.
- 1-deoxy-D-xylulose 5-phosphate + NAD+ + O-Phospho-4-hydroxy-L-threonine => CO2 + H+ + 2 H2O + NADH + Pyridoxine 5'-phosphate + Phosphate in the cytosol. Pyridoxine 5'-phosphate synthase, encoded by WP_022972694.1 and WP_081641341.1.
- O2 + Pyridoxine 5'-phosphate => Hydrogen peroxide + Pyridoxal 5'-phosphate in the cytosol. Pyridoxine 5'-phosphate oxidase (EC 1.4.3.5), encoded by WP_022973275.1 or WP_022974668.1.
- D-Alanine + Pyridoxal 5'-phosphate => Pyridoxamine 5'-phosphate + Pyruvate in the cytosol. D-alanine transaminase, encoded by WP_022970998.1.
- H2O + Pyridoxamine 5'-phosphate => Phosphate + Pyridoxamine in the cytosol. Hypothetical enyme (EC 3.1.3.74), no gene assigned.
- ATP + Pyridoxamine => ADP + H+ + Pyridoxamine 5'-phosphate in the cytosol. Pyridoxamine kinase (EC 2.7.1.35), encoded by WP_022973752.1.
- H2O + O2 + Pyridoxamine 5'-phosphate => Hydrogen peroxide + Ammonium + Pyridoxal 5'-phosphate in the cytosol. Pyridoxamine 5'-phosphate oxidase (EC 1.4.3.5), encoded by WP_022973275.1 or WP_022974668.1.
- L-Alanine + Pyridoxal 5'-phosphate => Pyridoxamine 5'-phosphate + Pyruvate in the cytosol. Alanine transaminase, encoded by WP_022970998.1.
- ATP + L-Cysteine + 1-deoxy-D-xylulose 5-phosphate + L-Tyrosine => 4-Methyl-5-(2-phosphoethyl)-thiazole + L-Alanine + AMP + CO2 + H+ + H2O + Diphosphate + 4-Hydroxy-benzyl alcohol in the cytosol. Thiazole phosphate synthesis, encoded by WP_022971007.1.
- 2-Methyl-4-amino-5-hydroxymethylpyrimidine diphosphate + 4-Methyl-5-(2-phosphoethyl)-thiazole + H+ => Diphosphate + Thiamin monophosphate in the cytosol. Thiamine-phosphate diphosphorylase (EC 2.5.1.3), encoded by WP_022972929.1.
- ATP + Thiamin monophosphate => ADP + Thiamine diphosphate in the cytosol. Thiamine-phosphate kinase (EC 2.7.4.16), encoded by WP_022971007.1.
- H2O + Thiamine diphosphate => H+ + Phosphate + Thiamin monophosphate in the cytosol. Thiamin pyrophosphatase (EC 3.6.1.15), encoded by WP_022973098.1.
- ATP + Dehydroglycine + 1-deoxy-D-xylulose 5-phosphate + H+ + IscS with bound sulfur + NADPH => 4-Methyl-5-(2-phosphoethyl)-thiazole + AMP + CO2 + 2 H2O + IscS sulfur acceptor protein + NADP+ + Diphosphate in the cytosol. Thiazole phosphate synthesis, no gene assigned.
- L-Cysteine + IscS sulfur acceptor protein => L-Alanine + IscS with bound sulfur in the cytosol. ISC Cysteine desulfuration, no gene assigned.
- IscS with bound sulfur + MoaD Protein with bound AMP + NADH => AMP + IscS sulfur acceptor protein + MoaD Protein with thiocarboxylate + NAD+ in the cytosol. MoaD sulfuration (nadh, assumed), no gene assigned.
- Cyclic pyranopterin monophosphate + Cu2+ + 2 MoaD Protein with thiocarboxylate => 5 H+ + 2 MoaD Protein with carboxylate + Molybdopterin in the cytosol. Molybdopterin synthase, no gene assigned.
- ATP + H+ + MoaD Protein with carboxylate => MoaD Protein with bound AMP + Diphosphate in the cytosol. Molybdopterin synthase sulfurylase, encoded by WP_022973488.1.
- ATP + H+ + Molybdopterin => Adenylated molybdopterin + Diphosphate in the cytosol. Molybdopterin adenylyltransferase (EC 2.7.7.75), encoded by WP_031339323.1.
- Molybdenum cofactor + Adenylated molybdopterin => AMP + Bis-molybdenum cofactor + Cu2+ in the cytosol. Bis-molybdenum cofactor synthase, encoded by WP_022973067.1 or WP_022973075.1.
- Bis-molybdenum cofactor + GTP + H+ => Bis-molybdopterin mono-guanine dinucleotide + Diphosphate in the cytosol. Bis-molybdopterin guanine dinucleotide synthase (single GDP), encoded by WP_022973066.1 or WP_031341065.1.
- Bis-molybdopterin mono-guanine dinucleotide + GTP + H+ => Bis-molybdopterin guanine dinucleotide + Diphosphate in the cytosol. Bis-molybdopterin guanine dinucleotide synthase, encoded by WP_022973066.1 or WP_031341065.1.
- 2 H+ + Molybdate + Adenylated molybdopterin => AMP + Cu2+ + H2O + Molybdenum cofactor in the cytosol. Molybdenum cofactor synthase, encoded by WP_022973067.1 or WP_022973075.1.
- 2-Demethylmenaquinol 8 + S-Adenosyl-L-methionine => S-Adenosyl-L-homocysteine + H+ + Menaquinol 8 in the cytosol. S-adenosylmethione:2-demthylmenaquinole methyltransferase (menaquinone 8) (EC 2.1.1.163), encoded by WP_031339858.1.
- L-Aspartate + H+ => Beta-Alanine + CO2 in the cytosol. Aspartate 1-decarboxylase (EC 4.1.1.15), encoded by WP_022971930.1.
- Beta-Alanine + ATP + (R)-Pantoate => AMP + H+ + (R)-Pantothenate + Diphosphate in the cytosol. Pantothenate synthase (EC 6.3.2.1), encoded by WP_022971931.1.
- ATP + (R)-Pantothenate => D-4'-Phosphopantothenate + ADP + H+ in the cytosol. Pantothenate kinase (EC 2.7.1.33), encoded by WP_022971124.1.
- D-4'-Phosphopantothenate + CTP + L-Cysteine => N-((R)-4-Phosphopantothenoyl)-L-cysteine + CMP + H+ + Diphosphate in the cytosol. Phosphopantothenate-cysteine ligase (EC 6.3.2.5), encoded by WP_022971163.1.
- N-((R)-4-Phosphopantothenoyl)-L-cysteine + H+ => CO2 + Pantetheine 4'-phosphate in the cytosol. Phosphopantothenoylcysteine decarboxylase (EC 4.1.1.36), encoded by WP_022971163.1.
- ATP + H+ + Pantetheine 4'-phosphate => Dephospho-CoA + Diphosphate in the cytosol. Pantetheine-phosphate adenylyltransferase (EC 2.7.7.3), encoded by WP_022971884.1.
- ATP + Dephospho-CoA => ADP + CoA + H+ in the cytosol. Dephospho-CoA kinase (EC 2.7.1.24), encoded by WP_022972865.1.
- L-Aspartate + Fumarate => H+ + Iminoaspartate + Succinate in the cytosol. L-aspartate oxidase (EC 1.5.99), no gene assigned.
- Dihydroxyacetone phosphate + Iminoaspartate => 2 H2O + Phosphate + Quinolinate in the cytosol. Quinolinate synthase (EC 2.5.1.72), no gene assigned.
- 2 H+ + 5-Phospho-alpha-D-ribose 1-diphosphate + Quinolinate => CO2 + Nicotinate D-ribonucleotide + Diphosphate in the cytosol. Nicotinate-nucleotide diphosphorylase (carboxylating) (EC 2.4.2.19), encoded by WP_022974244.1.
- L-Cysteine + Dethiobiotin => L-Alanine + Biotin + 2 H+ in the cytosol. Biotin synthase (ala-L producing), encoded by WP_022970748.1.
- Dethiobiotin + 2 Sulfur <=> Biotin + Hydrogen sulfide in the cytosol. Biotin synthase (EC 2.8.1.6), no gene assigned.
- S-Adenosyl-L-methionine + Dethiobiotin + Sulfur => Biotin + 5'-Deoxyadenosine + H+ + L-Methionine in the cytosol. Biotin synthase (EC 2.8.1.6), encoded by WP_022970748.1.
- 5'-Deoxyadenosine + H2O => 5'-deoxyribose + Adenine in the cytosol. 5'-deoxyadenosine nuclosidase, no gene assigned.
- GTP + H2O => Cyclic pyranopterin monophosphate + Diphosphate in the cytosol. Cyclic pyranopterin monophosphate synthase (EC 4.1.99.18), encoded by WP_022972282.1 and WP_022972284.1.
- D-Ribulose 5-phosphate => 3,4-dihydroxy-2-butanone 4-phosphate + Formate + H+ in the cytosol. 3,4-Dihydroxy-2-butanone-4-phosphate synthase (EC 4.1.99.12), encoded by WP_022971004.1 or WP_022972853.1.
- 4-(1-D-Ribitylamino)-5-aminouracil + 3,4-dihydroxy-2-butanone 4-phosphate => 6,7-Dimethyl-8-(1-D-ribityl)lumazine + 2 H2O + Phosphate in the cytosol. Riboflavin synthase (EC 2.5.1.78), encoded by WP_022971005.1.
- 2 6,7-Dimethyl-8-(1-D-ribityl)lumazine => 4-(1-D-Ribitylamino)-5-aminouracil + Riboflavin in the cytosol. Riboflavin synthase (EC 2.5.1.9), encoded by WP_022971003.1 or WP_022971005.1.
- ATP + Riboflavin => ADP + FMN + H+ in the cytosol. Riboflavin kinase (EC 2.7.1.26), encoded by WP_022973194.1 or WP_022974103.1.
- ATP + FMN + H+ => FAD + Diphosphate in the cytosol. FMN adenylyltransferase (EC 2.7.7.2), encoded by WP_022973194.1.
- FMN + H+ + NADPH => Reduced FMN + NADP+ in the cytosol. FMN reductase (EC 1.5.1.39), encoded by WP_022972275.1 or WP_022973480.1.
- D-Erythrose 4-phosphate + H2O + NAD+ <=> 4-Phospho-D-erythronate + 2 H+ + NADH in the cytosol. Erythrose 4-phosphate dehydrogenase (EC 1.2.1.72), no gene assigned.
- 4-Phospho-D-erythronate + NAD+ <=> H+ + NADH + 2-Oxo-3-hydroxy-4-phosphobutanoate in the cytosol. Erythronate 4-phosphate (4per) dehydrogenase (EC 1.1.1.290), no gene assigned.
- L-Glutamate + 2-Oxo-3-hydroxy-4-phosphobutanoate <=> 2-Oxoglutarate + O-Phospho-4-hydroxy-L-threonine in the cytosol. O-Phospho-4-hydroxy-L-threonine:2-oxoglutarate aminotransferase (EC 2.6.1.52), encoded by WP_022971041.1.
- H2O + O-Phospho-4-hydroxy-L-threonine => 4-Hydroxy-L-threonine + Phosphate in the cytosol. 4-Hydroxy-L-threonine synthase (EC 4.2.3.1), encoded by WP_038219982.1.
- 4-Hydroxy-L-threonine + ATP => ADP + H+ + O-Phospho-4-hydroxy-L-threonine in the cytosol. 4-Hydroxy-L-threonine kinase (EC 2.7.1), no gene assigned.
- ATP + GDP => AMP + H+ + Guanosine 3',5'-bis(diphosphate) in the cytosol. GDP diphosphokinase (EC 2.7.6.5), encoded by WP_022972873.1 or WP_022973858.1.
- H2O + Guanosine 3',5'-bis(diphosphate) => GDP + Diphosphate in the cytosol. Guanosine-3',5'-bis(diphosphate) 3'-diphosphatase (EC 3.1.7.2), encoded by WP_022972873.1.
- ATP + L-Cysteine + L-Glutamate => ADP + Gamma-L-Glutamyl-L-cysteine + H+ + Phosphate in the cytosol. Gamma-glutamylcysteine synthetase (EC 6.3.2.2), no gene assigned.
- ATP + Gamma-L-Glutamyl-L-cysteine + Glycine => ADP + Reduced glutathione + H+ + Phosphate in the cytosol. Glutathione synthetase (EC 6.3.2.3), encoded by WP_022973866.1.
- Formaldehyde + Reduced glutathione <=> Hydroxymethylglutathione in the cytosol. Formaldehyde glutathione ligase (spontaneous) (EC 4.4.1.22), spontaneous (no gene).
- Hydroxymethylglutathione + NAD+ <=> S-Formylglutathione + H+ + NADH in the cytosol. Formaldehyde dehydrogenase (EC 1.1.1, 1.1.1.284), encoded by WP_022972203.1.
- S-Formylglutathione + H2O => Formate + Reduced glutathione + H+ in the cytosol. S-Formylglutathione hydralase (EC 3.1.2.12), encoded by WP_022972201.1.
- Oxidized glutathione + H+ + NADPH <=> 2 Reduced glutathione + NADP+ in the cytosol. Glutathione oxidoreductase (EC 1.8.1.7), encoded by WP_022973939.1.
- Reduced glutathione + H2O => Cys-Gly + L-Glutamate in the periplasm. Glutathione hydralase (periplasmic) (EC 3.4.19, 3.4.19.13), encoded by WP_022971888.1.
- GTP + H2O => 2-Amino-4-hydroxy-6-(erythro-1,2,3-trihydroxypropyl)dihydropteridine triphosphate + Formate + H+ in the cytosol. GTP cyclohydrolase I (EC 3.5.4.16), encoded by WP_022974740.1 or WP_031339446.1.
- 2-Amino-4-hydroxy-6-(erythro-1,2,3-trihydroxypropyl)dihydropteridine triphosphate + H2O => Dihydroneopterin monophosphate + H+ + Diphosphate in the cytosol. Dihydroneopterin triphosphate pyrophosphatase (EC 3.6.1.67), encoded by WP_022973146.1 or WP_022973848.1 or WP_031340445.1.
- Dihydroneopterin monophosphate + H2O => Dihydroneopterin + Phosphate in the cytosol. Dihydroneopterin monophosphate dephosphorylase (EC 3.6.1.-), encoded by WP_022973848.1 or WP_022973947.1 or WP_031340445.1.
- Dihydroneopterin <=> 6-hydroxymethyl dihydropterin + Glycolaldehyde in the cytosol. Dihydroneopterin aldolase reversible (EC 4.1.2.25), encoded by WP_022971313.1.
- 6-hydroxymethyl dihydropterin + ATP => 6-hydroxymethyl-dihydropterin pyrophosphate + AMP + H+ in the cytosol. 6-hydroxymethyl-dihydropterin pyrophosphokinase (EC 2.7.6.3), encoded by WP_022971933.1.
- GTP + 3 H2O => 2,5-Diamino-6-(ribosylamino)-4-(3H)-pyrimidinone 5'-phosphate + Formate + 2 H+ + Diphosphate in the cytosol. GTP cyclohydrolase II (25drapp) (EC 3.5.4.25), encoded by WP_022972853.1.
- 2,5-Diamino-6-(ribosylamino)-4-(3H)-pyrimidinone 5'-phosphate + H+ + H2O => 5-Amino-6-(5'-phosphoribosylamino)uracil + Ammonium in the cytosol. Diaminohydroxyphosphoribosylaminopryrimidine deaminase (25drapp) (EC 3.5.4.26), encoded by WP_022971001.1.
- 5-Amino-6-(5'-phosphoribosylamino)uracil + H+ + NADPH => 5-Amino-6-(5'-phosphoribitylamino)uracil + NADP+ in the cytosol. 5-amino-6-(5-phosphoribosylamino)uracil reductase (EC 1.1.1.193), encoded by WP_022971001.1.
- 5-Amino-6-(5'-phosphoribitylamino)uracil + H2O => 4-(1-D-Ribitylamino)-5-aminouracil + Phosphate in the cytosol. Pyrimidine phosphatase (EC 3.1.3.-), encoded by WP_031338845.1.
- ATP + GTP => AMP + Guanosine 3'-diphosphate 5'-triphosphate + H+ in the cytosol. GTP diphosphokinase (EC 2.7.6.5), encoded by WP_022973858.1.
- Guanosine 3'-diphosphate 5'-triphosphate + H2O => GTP + Diphosphate in the cytosol. Guanosine 3'-diphosphate 5'-triphosphate 3'-diphosphatase (EC 3.1.7.2), encoded by WP_022972873.1.
- Guanosine 3'-diphosphate 5'-triphosphate + H2O => H+ + Phosphate + Guanosine 3',5'-bis(diphosphate) in the cytosol. Guanosine-5'-triphosphate,3'-diphosphate diphosphatase (EC 3.6.1.40), encoded by WP_022974509.1.
- 4-Amino-5-hydroxymethyl-2-methylpyrimidine + ATP => 4-Amino-2-methyl-5-phosphomethylpyrimidine + ADP + H+ in the cytosol. Hydroxymethylpyrimidine kinase (ATP) (EC 2.7.1.49), encoded by WP_022972929.1 or WP_022973752.1.
- 4-Amino-2-methyl-5-phosphomethylpyrimidine + ATP => 2-Methyl-4-amino-5-hydroxymethylpyrimidine diphosphate + ADP in the cytosol. Phosphomethylpyrimidine kinase (EC 2.7.4.7), encoded by WP_022972929.1.
- 2-Methyl-4-amino-5-hydroxymethylpyrimidine diphosphate + H2O => 4-Amino-2-methyl-5-phosphomethylpyrimidine + H+ + Phosphate in the cytosol. 2-Methyl-4-amino-5-hydroxymethylpyrimidine diphosphatase, encoded by WP_022973098.1.
- Chorismate <=> Isochorismate in the cytosol. Isochorismate synthase (EC 5.4.4.2), no gene assigned.
- H2O + Isochorismate => 2,3-Dihydro-2,3-dihydroxybenzoate + Pyruvate in the cytosol. Isochorismatase (EC 3.3.2.1), no gene assigned.
- 2,3-Dihydro-2,3-dihydroxybenzoate + NAD+ <=> 2,3-Dihydroxybenzoate + H+ + NADH in the cytosol. 2,3-dihydro-2,3-dihydroxybenzoate dehydrogenase (EC 1.3.1.28), encoded by WP_022970770.1.
- 2,3-Dihydroxybenzoate + ATP => (2,3-Dihydroxybenzoyl)adenylate + Diphosphate in the cytosol. 2,3-dihydroxybenzoate adenylate synthase (EC 2.7.7.58), no gene assigned.
- 3 (2,3-Dihydroxybenzoyl)adenylate + 3 L-seryl-AMP => 6 AMP + Enterochelin + 9 H+ in the cytosol. Enterochelin synthase, encoded by WP_081641477.1.
- H+ + Octanoyl-ACP (n-C8:0ACP) => Acyl carrier protein + Octanoate (protein bound) in the cytosol. Lipoyl(octanoyl) transferase, encoded by WP_031339245.1.
- [4Fe-4S] iron-sulfur cluster + 2 S-Adenosyl-L-methionine + H+ + NAD+ + Octanoate (protein bound) => [2Fe-2S] iron-sulfur cluster + 2 5'-Deoxyadenosine + 2 Fe2+ + Lipoate (protein bound) + 2 L-Methionine + NADH in the cytosol. Lipoate synthase, encoded by WP_022971686.1.
- [2Fe-2S] iron-sulfur cluster + S-Adenosyl-L-methionine + Dethiobiotin => [2Fe-1S] desulfurated iron-sulfur cluster + Biotin + 5'-Deoxyadenosine + H+ + L-Methionine in the cytosol. Biotin synthase, encoded by WP_022970748.1.
- [2Fe-1S] desulfurated iron-sulfur cluster + ATP + H2O + SufBCD scaffold complex + SufSE with bound sulfur => ADP + 5 H+ + Phosphate + SufBCD with bound [2Fe-2S] cluster + SufSE sulfur acceptor complex in the cytosol. SUF [2Fe-2S] regeneration, encoded by WP_022974159.1 and WP_022974161.1 and WP_022974162.1 and WP_031339486.1 and WP_031340728.1.
- ATP + FADH2 + 2 Fe2+ + H2O + SufBCD with bound [2Fe-2S] cluster + 2 SufSE with bound sulfur => ADP + FAD + 7 H+ + Phosphate + SufBCD with two bound [2Fe-2S] clusters + 2 SufSE sulfur acceptor complex in the cytosol. SUF [2Fe-2S] Synthesis II, no gene assigned.
- FADH2 + 2 H+ + SufBCD with two bound [2Fe-2S] clusters => FAD + SufBCD with bound [4Fe-4S] cluster in the cytosol. SUF [4Fe-4S] Reduction, encoded by WP_022974159.1 and WP_022974161.1 and WP_031340728.1.
- 4 H+ + SufBCD with bound [4Fe-4S] cluster => [4Fe-4S] iron-sulfur cluster + SufBCD scaffold complex in the cytosol. SUF [4Fe-4S] Transfer, encoded by WP_022971068.1 and WP_022974159.1 and WP_022974161.1 and WP_031340728.1.
- L-Cysteine + SufSE sulfur acceptor complex => L-Alanine + SufSE with bound sulfur in the cytosol. SUF Cysteine desulfuration, encoded by WP_022974162.1 and WP_031339486.1.
- 4 H+ + SufBCD with bound [2Fe-2S] cluster => [2Fe-2S] iron-sulfur cluster + SufBCD scaffold complex in the cytosol. SUF [2Fe-2S] Transfer, encoded by WP_022971068.1 and WP_022974159.1 and WP_022974161.1 and WP_031340728.1.
- Fe2+ + Protoporphyrin => 2 H+ + Protoheme in the cytosol. Ferrochelatase (EC 4.99.1.1), encoded by WP_022974393.1.
- Fe2+ + Sirohydrochlorin => 3 H+ + Siroheme in the cytosol. Sirohydrochlorin ferrochelatase (EC 4.99.1.4), encoded by WP_081641313.1.
- 3-Methyl-2-oxobutanoate + H2O + 5,10-Methylenetetrahydrofolate => 2-Dehydropantoate + 5,6,7,8-Tetrahydrofolate in the cytosol. 3-methyl-2-oxobutanoate hydroxymethyltransferase (EC 2.1.2.11), encoded by WP_022971932.1.
- 2-Dehydropantoate + H+ + NADPH => NADP+ + (R)-Pantoate in the cytosol. 2-dehydropantoate 2-reductase (EC 1.1.1.169), encoded by WP_022970602.1 or WP_022972143.1.
- H2O + NAD+ => AMP + 2 H+ + NMN in the cytosol. NAD diphosphatase (EC 3.6.1.9), encoded by WP_022971061.1 or WP_022973638.1.
- ATP + H+ + NMN => NAD+ + Diphosphate in the cytosol. Nicotinamide-nucleotide adenylyltransferase (EC 2.7.7.18), encoded by WP_022971681.1 or WP_022973966.1.
- ATP + NAD+ => ADP + H+ + NADP+ in the cytosol. NAD kinase (EC 2.7.1.23), encoded by WP_031338670.1.
- H2O + NAD+ => ADPribose + H+ + Nicotinamide in the cytosol. NAD nucleosidase (EC 3.5.1.-), no gene assigned.
- ATP + Deamino-NAD+ + Ammonium => AMP + H+ + NAD+ + Diphosphate in the cytosol. NAD synthase (nh3) (EC 6.3.1.5), encoded by WP_022971470.1.
- ATP + H2O + Nicotinate + 5-Phospho-alpha-D-ribose 1-diphosphate => ADP + Nicotinate D-ribonucleotide + Phosphate + Diphosphate in the cytosol. Nicotinic acid mononucleotide pyrophosphorylase (EC 6.3.4.21), encoded by WP_022970990.1.
- H2O + NMN => Phosphate + N Ribosylnicotinamide C11H15N2O5 in the extracellular space. Nmn hydrolysis (EC 3.1.3.5), encoded by WP_022973535.1.
- O-Succinylbenzoyl-CoA => CoA + 1,4-Dihydroxy-2-naphthoate in the cytosol. Naphthoate synthase (EC 4.1.3.36), encoded by WP_022973155.1.
- ATP + Pyridoxal => ADP + H+ + Pyridoxal 5'-phosphate in the cytosol. Pyridoxal kinase (EC 2.7.1.35), encoded by WP_022973752.1.
- ATP + Pyridoxine => ADP + H+ + Pyridoxine 5'-phosphate in the cytosol. Pyridoxine kinase (EC 2.7.1.35), encoded by WP_022973752.1.
- ATP + N Ribosylnicotinamide C11H15N2O5 => ADP + H+ + NMN in the cytosol. Ribosylnicotinamide kinase (EC 2.7.1.22), encoded by WP_022971385.1.
- ATP + H+ + L-Serine <=> Diphosphate + L-seryl-AMP in the cytosol. (L-seryl)adenylate synthase, encoded by WP_038220316.1.
- S-Adenosyl-L-methionine + NADPH + L-Tyrosine => P-Cresol + 5'-Deoxyadenosine + Dehydroglycine + H+ + L-Methionine + NADP+ in the cytosol. Tyrosine lyase (EC 4.1.99.19), encoded by WP_031338575.1.
- Coproporphyrinogen III + 2 H+ + O2 => 2 CO2 + 2 H2O + Protoporphyrinogen IX in the cytosol. Coproporphyrinogen oxidase (O2 required) (EC 1.3.3.3), encoded by WP_022971453.1 or WP_022971491.1.
- 1.5 O2 + Protoporphyrinogen IX => 3 H2O + Protoporphyrin in the cytosol. Protoporphyrinogen oxidase (aerobic) (EC 1.3.3.4), encoded by WP_022972031.1 or WP_031340359.1.
- 2 S-Adenosyl-L-methionine + Coproporphyrinogen III => 2 CO2 + 2 5'-Deoxyadenosine + 2 L-Methionine + Protoporphyrinogen IX in the cytosol. Oxygen Independent coproporphyrinogen-III oxidase (EC 1.3.99.22), encoded by WP_022972216.1 or WP_022972890.1.
- L-Glutamate 1-semialdehyde <=> 5-Amino-4-oxopentanoate in the cytosol. Glutamate-1-semialdehyde aminotransferase (EC 5.4.3.8), encoded by WP_022972679.1 or WP_031338956.1.
- 2 5-Amino-4-oxopentanoate => H+ + 2 H2O + Porphobilinogen in the cytosol. Porphobilinogen synthase (EC 4.2.1.24), encoded by WP_031339763.1.
- H2O + 4 Porphobilinogen => Hydroxymethylbilane + 4 Ammonium in the cytosol. Hydroxymethylbilane synthase (EC 4.3.1.8), encoded by WP_022972565.1.
- Hydroxymethylbilane => H2O + Uroporphyrinogen III in the cytosol. Uroporphyrinogen-III synthase (EC 4.2.1.75), encoded by WP_022973690.1.
- 2 S-Adenosyl-L-methionine + Uroporphyrinogen III => 2 S-Adenosyl-L-homocysteine + Dihydrosirohydrochlorin + H+ in the cytosol. Uroporphyrinogen methyltransferase (EC 2.1.1.107), encoded by WP_022973054.1 or WP_081641313.1.
- Dihydrosirohydrochlorin + NAD+ => H+ + NADH + Sirohydrochlorin in the cytosol. Sirohydrochlorin dehydrogenase (NAD) (EC 1.3.1.76), encoded by WP_081641313.1.
- 4 H+ + Uroporphyrinogen III => 4 CO2 + Coproporphyrinogen III in the cytosol. Uroporphyrinogen decarboxylase (uroporphyrinogen III) (EC 4.1.1.37), encoded by WP_022973271.1.
- L-Glutamyl-tRNA(Glu) + H+ + NADPH => L-Glutamate 1-semialdehyde + NADP+ + TRNA (Glu) in the cytosol. Glutamyl-tRNA reductase (EC 1.2.1.70), encoded by WP_022971772.1.
- ATP + L-Glutamate + TRNA (Glu) => AMP + L-Glutamyl-tRNA(Glu) + Diphosphate in the cytosol. Glutamyl-tRNA synthetase (EC 6.1.1.24), encoded by WP_022974073.1 or WP_022974661.1.